UMP biosynthesis via salvage pathway in Mycobacterium attenuatum

Class: Pyrimidine metabolism. Proteins placed by automatic annotation (unreviewed entries).

Sub-pathway: UMP from uracil
Step 1 of 1: uracil phosphoribosyltransferase (EC 2.4.2.9). Genes: upp (LAUMK136_01137, A0A498PVY4)
  UMP + diphosphate = 5-phospho-alpha-D-ribose 1-diphosphate + uracil [RHEA:13017]
